Organism: Solanum tuberosum
Source: MapMan bin assignment (PLAZA 5.0)

Component MSI1 (1):
LOC102593580

Component FIE (1):
- LOC102577673 (fertilization-independent endosperm protein)

Catalytic component CLF/SWN/MEA (2):
LOC102592748 LOC102598283

MapMan bin: Chromatin organisation > post-translational histone modification > histone lysine methylation > class-I histone methyltransferase activities > PRC2 histone methylation complex > VRN/FIS/EMF core subcomplexes
Identifier: 12.3.3.2.1.1
Parent bin: Chromatin organisation > post-translational histone modification > histone lysine methylation > class-I histone methyltransferase activities > PRC2 histone methylation complex
Child terms with annotated genes: Chromatin organisation > post-translational histone modification > histone lysine methylation > class-I histone methyltransferase activities > PRC2 histone methylation complex > VRN/FIS/EMF core subcomplexes > component MSI1 (1); Chromatin organisation > post-translational histone modification > histone lysine methylation > class-I histone methyltransferase activities > PRC2 histone methylation complex > VRN/FIS/EMF core subcomplexes > component FIE (1); Chromatin organisation > post-translational histone modification > histone lysine methylation > class-I histone methyltransferase activities > PRC2 histone methylation complex > VRN/FIS/EMF core subcomplexes > catalytic component CLF/SWN/MEA (2)
